MapMan bin: Cell wall organisation > hemicellulose > xyloglucan > modification and degradation > xyloglucan endotransglucosylase/hydrolase
Species: Triticum turgidum
Database: MapMan bin assignment (PLAZA 5.0)
Identifier: 21.2.1.2.6
Parent bin: Cell wall organisation > hemicellulose > xyloglucan > modification and degradation

Genes assigned to this bin (2):
- TRITD4Bv1G204180
- TRITD7Bv1G148710
